MapMan bin: Cell cycle organisation > cell cycle control > cyclin-dependent regulation > cyclin activities
Species: Brassica rapa
Database: MapMan bin assignment (PLAZA 5.0)
Identifier: 13.1.1.1
Parent bin: Cell cycle organisation > cell cycle control > cyclin-dependent regulation
Child terms with annotated genes: Cell cycle organisation > cell cycle control > cyclin-dependent regulation > cyclin activities > cyclin (CYCA) (19); Cell cycle organisation > cell cycle control > cyclin-dependent regulation > cyclin activities > cyclin (CYL1) (2); Cell cycle organisation > cell cycle control > cyclin-dependent regulation > cyclin activities > cyclin (SDS) (3); Cell cycle organisation > cell cycle control > cyclin-dependent regulation > cyclin activities > cyclin (CYCB) (13); Cell cycle organisation > cell cycle control > cyclin-dependent regulation > cyclin activities > cyclin (CYCC) (3); Cell cycle organisation > cell cycle control > cyclin-dependent regulation > cyclin activities > cyclin (CYCD) (19); Cell cycle organisation > cell cycle control > cyclin-dependent regulation > cyclin activities > cyclin (CYCH) (3); Cell cycle organisation > cell cycle control > cyclin-dependent regulation > cyclin activities > cyclin (CYCJ) (1); Cell cycle organisation > cell cycle control > cyclin-dependent regulation > cyclin activities > cyclin (CYCP) (14); Cell cycle organisation > cell cycle control > cyclin-dependent regulation > cyclin activities > cyclin (CYCL) (1); Cell cycle organisation > cell cycle control > cyclin-dependent regulation > cyclin activities > cyclin (CYCT) (9)

Cell cycle organisation > cell cycle control > cyclin-dependent regulation > cyclin activities > cyclin (CYCA) (19):
- BraA01t03107Z
- BraA02t05369Z
- BraA02t07353Z
- BraA03t12221Z
- BraA05t21053Z
- BraA05t21086Z
- BraA05t22112Z
- BraA06t24352Z
- BraA06t27677Z
- BraA07t30307Z
- BraA07t31812Z
- BraA07t32033Z
- BraA08t32591Z
- BraA08t32594Z
- BraA08t35075Z
- BraA09t36262Z
- BraA09t41503Z
- BraA10t42918Z
- BraA10t44700Z

Cell cycle organisation > cell cycle control > cyclin-dependent regulation > cyclin activities > cyclin (CYL1) (2):
- BraA03t15329Z
- BraA09t41086Z

Cell cycle organisation > cell cycle control > cyclin-dependent regulation > cyclin activities > cyclin (SDS) (3):
BraA09t41550Z, BraA08t35104Z, BraA06t24258Z

Cell cycle organisation > cell cycle control > cyclin-dependent regulation > cyclin activities > cyclin (CYCB) (13):
- BraA01t00140Z
- BraA01t04179Z
- BraA02t04871Z
- BraA03t09619Z
- BraA03t15447Z
- BraA06t24393Z
- BraA06t24766Z
- BraA06t26312Z
- BraA07t30496Z
- BraA07t31724Z
- BraA08t34868Z
- BraA08t35060Z
- BraA09t36785Z

Cell cycle organisation > cell cycle control > cyclin-dependent regulation > cyclin activities > cyclin (CYCC) (3):
- BraA02t08747Z
- BraA02t08748Z
- BraA06t26817Z

Cell cycle organisation > cell cycle control > cyclin-dependent regulation > cyclin activities > cyclin (CYCD) (19):
BraA01t00417Z BraA01t02343Z BraA02t06697Z BraA02t09317Z BraA03t09444Z BraA03t13880Z BraA03t15333Z BraA03t15593Z BraA04t17329Z BraA06t26151Z BraA07t29393Z BraA07t31235Z BraA08t33666Z BraA09t35904Z BraA09t36555Z BraA09t39790Z BraA09t41143Z BraA10t44765Z BraA10t45377Z

Cell cycle organisation > cell cycle control > cyclin-dependent regulation > cyclin activities > cyclin (CYCH) (3):
BraA02t08844Z, BraA06t26664Z, BraA09t36174Z

Cell cycle organisation > cell cycle control > cyclin-dependent regulation > cyclin activities > cyclin (CYCJ) (1):
BraA06t27270Z

Cell cycle organisation > cell cycle control > cyclin-dependent regulation > cyclin activities > cyclin (CYCP) (14):
- BraA09t40711Z
- BraA03t11702Z
- BraSC132t45511Z
- BraA07t30157Z
- BraA05t19465Z
- BraA10t44966Z
- BraA01t03434Z
- BraA04t18806Z
- BraA03t11695Z
- BraA05t21570Z
- BraA03t13853Z
- BraA09t40903Z
- BraA05t23023Z
- BraA05t19490Z

Cell cycle organisation > cell cycle control > cyclin-dependent regulation > cyclin activities > cyclin (CYCL) (1):
BraA07t29003Z

Cell cycle organisation > cell cycle control > cyclin-dependent regulation > cyclin activities > cyclin (CYCT) (9):
BraA08t34565Z, BraA07t28954Z, BraA06t27544Z, BraA01t02975Z, BraA01t01094Z, BraA02t07920Z, BraA08t33434Z, BraA03t10491Z, BraA01t01091Z
